L-threonine degradation via oxydo-reductase pathway in Paraburkholderia sediminicola

Class: Amino-acid degradation. Proteins placed by automatic annotation (unreviewed entries).

Sub-pathway: glycine from L-threonine
Step 1 of 2: L-threonine 3-dehydrogenase (EC 1.1.1.103). Genes: tdh_3 (LMG24238_01371, A0A6J5AEE6)
  L-threonine + NAD(+) = (2S)-2-amino-3-oxobutanoate + NADH + H(+) [RHEA:13161]
Step 2 of 2: glycine C-acetyltransferase (EC 2.3.1.29). Genes: kbl (LMG24238_01370, A0A6J5A8I7)
  glycine + acetyl-CoA = (2S)-2-amino-3-oxobutanoate + CoA [RHEA:20736]
